Organism: Carica papaya
Source: PapayaCyc enzyme list, placed on PMN pathways by enzyme name (computationally predicted pathway/genome database)

Reactions in order:
1. L-serine + a tetrahydrofolate <=> glycine + a 5,10-methylenetetrahydrofolate + H2O (EC 2.1.2.1)
   enzyme: 5,10-methylenetetrahydrofolate:glycine hydroxymethyltransferase, encoded by EVM.TU.SUPERCONTIG_30.43, EVM.TU.SUPERCONTIG_49.118, EVM.TU.SUPERCONTIG_129.14, EVM.TU.SUPERCONTIG_157.47, EVM.TU.SUPERCONTIG_177.6
   follows step 3, 6
2. a 5,10-methylenetetrahydrofolate + dUMP => dTMP + a 7,8-dihydrofolate (EC 2.1.1.45)
   enzyme: thymidylate synthase, encoded by EVM.TU.SUPERCONTIG_106.15
   follows step 4
3. a 7,8-dihydrofolate + NADPH + H+ => a tetrahydrofolate + NADP+ (EC 1.5.1.3)
   enzyme: dihydrofolate reductase, encoded by EVM.TU.SUPERCONTIG_36.203, EVM.TU.SUPERCONTIG_106.15
4. glycine + a tetrahydrofolate + NAD+ => a 5,10-methylenetetrahydrofolate + ammonium + CO2 + NADH (EC 1.4.1.27)
   enzyme: gcv system, encoded by EVM.TU.SUPERCONTIG_135.6
   follows step 6
5. a 5,10-methylenetetrahydrofolate + H+ + NADH => a 5-methyltetrahydrofolate + NAD+ (EC 1.5.1.20)
   enzyme: 5,10-methylenetetrahydrofolate reductase, encoded by EVM.TU.SUPERCONTIG_9.233
   follows step 1
6. L-homocysteine + a 5-methyltetrahydrofolate => L-methionine + a tetrahydrofolate (EC 2.1.1.13)
   no enzyme is linked to this step in the database
7. a tetrahydrofolate + ATP + formate <=> an N10-formyltetrahydrofolate + ADP + phosphate (EC 6.3.4.3)
   enzyme: formate:tetrahydropteroylpolyglutamate ligase, encoded by EVM.TU.SUPERCONTIG_119.97
8. a 5,10-methylenetetrahydrofolate + NADP+ <=> a 5,10-methenyltetrahydrofolate + NADPH (EC 1.5.1.5)
   enzyme: methylenetetrahydrofolate dehydrogenase, encoded by EVM.TU.SUPERCONTIG_0.4, EVM.TU.SUPERCONTIG_169.41, EVM.TU.SUPERCONTIG_18.223
   follows step 1, 4
9. a (6S)-5-formyltetrahydrofolate + ATP => a 5,10-methenyltetrahydrofolate + ADP + phosphate (EC 6.3.3.2)
   enzyme: 5-formyltetrahydrofolate cyclo-ligase, encoded by EVM.TU.SUPERCONTIG_203.7
   follows step 10
10. a 5,10-methenyltetrahydrofolate + H2O => a (6S)-5-formyltetrahydrofolate + H+
   no enzyme is linked to this step in the database
   follows step 8
11. a 5,10-methenyltetrahydrofolate + H2O <=> an N10-formyltetrahydrofolate + H+ (EC 3.5.4.9)
   enzyme: methenyltetrahydrofolate cyclohydrolase, encoded by EVM.TU.SUPERCONTIG_0.4, EVM.TU.SUPERCONTIG_169.41, EVM.TU.SUPERCONTIG_18.223
   follows step 9, 8

Genes (14): EVM.TU.SUPERCONTIG_30.43, EVM.TU.SUPERCONTIG_49.118, EVM.TU.SUPERCONTIG_129.14, EVM.TU.SUPERCONTIG_157.47, EVM.TU.SUPERCONTIG_177.6, EVM.TU.SUPERCONTIG_106.15, EVM.TU.SUPERCONTIG_36.203, EVM.TU.SUPERCONTIG_135.6, EVM.TU.SUPERCONTIG_9.233, EVM.TU.SUPERCONTIG_119.97, EVM.TU.SUPERCONTIG_0.4, EVM.TU.SUPERCONTIG_169.41, EVM.TU.SUPERCONTIG_18.223, EVM.TU.SUPERCONTIG_203.7

Pathway name: folate transformations II

Identifier: PWY-3841
Pathway class: Folate Transformations
Evidence in the reference record: computational

Summary (from the reference record of this pathway):
General information: The formation of the formyl and methyl derivatives of tetrahydrofolate (vitamin B9) (tetrahydrofolate biosynthesis II) directly involved in or representing sidesteps of the biosynthesis of this vital cofactors [PMID 9190084] [PMID 10785666] is displayed in this pathway. Folates are involved in a wide range of key metabolic functions in plants [PMID 11960743] [PMID 12644692] mediating fluxes through C1-pathways with a high demand for methylated compounds such as secondary metabolites [PMID 11337394]. Plants prefer the polyglutamylated forms of folates (compare folate polyglutamylation, folate polyglutamylation II) since the turnover rate of those compounds is markedly increased [PMID 9190084] and meets the high demands for folates as observed in plants [PMID 11960743]. In addition the conjugated forms of folate facilitate the retention of the vitamin within the cell and its subcellular compartments [PMID 1916088]. The plant enzymes involved in this pathway, although essentially catalyzing the same steps, have been found to differ in many regards from their bacterial counterparts [PMID 9190084] [PMID 14745019] [PMID 15500462]. Special information: Folates are tripartite molecules and are made up of pterin, p-aminobenzoate (pPABA) and glutamate moieties. The one-carbon units are either attached to the N-5 of the pterin moietie, to the N-10 of the pPAPA moiety or are brigded in between those two (e.g. 5,10-methenyl or methylene-THF). The different forms of folates are jointly connected and easily convertible into each other through a tight network of reactions (folate transformations I). Most of the enzymes have been identified in plants but some of them such as the formyltetrahydrofolate deformylase, presumably involved in the mutual conversion of tetrahydrofolate and its 10-formyl derivative remain to be demonstrated. Among the many folates (6S)-5-formyl-tetrahydrofolate mono-L-glutamate is the most enigmatic compound involved in the folate biosynthesis. (6S)-5-formyl-tetrahydrofolate mono-L-glutamate is the only folate derivative that does not serve as a cofactor in the C1-metabolism, but it is the most frequent and stable form of folates found in plants [PMID 8480361]. Moreover, (6S)-5-formyl-tetrahydrofolate mono-L-glutamate is known to inhibit most of the folate dependent enzymes at physiological concentrations. The biological role of this compound is still poorly understood but it has been discussed as factor involved in the regulation of essential biosynthetic steps such as the formation of serine during photorespiration [PMID 15888445] [PMID 12207015]. The complete set of folate enzymes is only present in mitochondria. However, the recent discovery that folylpolyglutamate synthases are present in cytosol, mitochondria and plastids with each of them encoded by a different gene in Arabidopsis thaliana [PMID 11752472] points to the fact that at least parts of the pathway can be carried out independently in those compartments. Interestingly, the enzyme hydrolyzing the polyglutamylated folates (γ-glutamyl hydrolase) has been found to be an extracellular enzyme in plants [PMID 8912628]. Consequently, the transport and exact conversion of folates and their derivatives within the different cell compartments and their regulation pattern remains to be clarified before successfully attempting the endeavor to genetically engineer this pathway.
